Organism: Rattus norvegicus (translated from human by orthology)

Regulation collected from pathway and interaction resources:
- Foxp3 regulates transcription of [this gene product] [HTRIdb; PMID 20554955]
- Binding partners, no direction known: Ap1g1 [HINT, HPRD, LMPID, Lit-BM-17; PMID 10814529, 12042876, 15758025, 9653655, 10477754, 12483220, 10747088]; Gga1 [HINT, HPRD, Lit-BM-17, SPIKE; PMID 10747088, 10814529]; Gga2 [HPRD, SPIKE; PMID 10747088, 10814529]; Jph4 [HINT, HPRD, SPIKE; PMID 10814529, 33961781, 10477754, 16713569]; Scamp1 [HPRD, Lit-BM-17, SPIKE; PMID 10777571, 16713569]

Target: Synrg
Identifier: A0A8I6A7S5